Organism: Paenibacillus solani. Proteins placed by automatic annotation (unreviewed entries).

Sub-pathway: 5-phospho-alpha-D-ribose 1-diphosphate from D-ribose 5-phosphate (route I)
Step 1 of 1: ribose-phosphate diphosphokinase (EC 2.7.6.1). Genes: prs (AM231_24550, A0A0M1N124), prs (AM231_17315, A0A0M1NZK7)
  D-ribose 5-phosphate + ATP = 5-phospho-alpha-D-ribose 1-diphosphate + AMP + H(+) [RHEA:15609]

Not placed at a step:
Member: phosphopentomutase (EC 5.4.2.7). Genes: deoB (AM231_20765, A0A0M1NIJ3)
  alpha-D-ribose 1-phosphate = D-ribose 5-phosphate [RHEA:18793]
  2-deoxy-alpha-D-ribose 1-phosphate = 2-deoxy-D-ribose 5-phosphate [RHEA:27658]

Pathway: 5-phospho-alpha-D-ribose 1-diphosphate biosynthesis (metabolic intermediate biosynthesis) in Paenibacillus solani.
